# Quorum sensing - Serratia inhibens
KEGG pathway sply02024
Organism: Serratia inhibens (Prokaryotes > Bacteria > Enterobacteria > Serratia)
Derived from the reference map by orthology, which does not show that the pathway is active here.
Class: Cellular Processes > Cellular community - prokaryotes

Quorum sensing (QS) is a regulatory system that allows bacteria to share information about cell density and adjust gene expression accordingly. All QS bacteria produce and release chemical signal molecules called autoinducers (AIs) that increase in concentration as a function of cell density. The most commonly studied AIs belong to one of the following three categories: acylated homoserine lactones, also referred to as AI-1, used by Gram-negative bacteria; peptide signals, used by Gram-positive bacteria; and AI-2, used by both Gram-negative and Gram-positive bacteria. QS can be divided into at least 4 steps: production of AIs by the bacterial cell; release of AIs, either actively or passively, into the surrounding environment; recognition of AIs by specific receptors; and leading to changes in gene regulation once they exceed a threshold concentration. The processes controlled by QS include virulence, competence, conjugation, antibiotic production, motility, sporulation, and biofilm formation.

## Interactions and regulation (reference wiring, genes placed by orthology)
- qseC activates qseB, kdpE and qseF by phosphorylation.
- qseB induces expression of flhD and flhC.
- glrK activates qseF by phosphorylation.
- luxS is linked to R-THMF (relation type not given).
- esaI is linked to esaR_1/esaR_2 via N-(3-Oxohexanoyl)-L-homoserine lactone/N-(3-Oxooctanoyl)homoserine lactone.
- esaR_1/esaR_2 induces expression of esaI and esaR_1/esaR_2.
- esaR_1/esaR_2 represses expression of esaR_1/esaR_2 and rcsA_2.
- paaF_2 is linked to gmr_3 via cis-2-Dodecenoic acid.
- gmr_3 acts indirectly on Q5A_012665 [bcl].
- clp/crp induces expression of zur.

## Genes
- luxS (Q5A_003745): S-ribosylhomocysteine lyase [K07173; EC 4.4.1.21]
- hfq (Q5A_001710): RNA-binding protein Hfq [K03666]
- trpE (Q5A_013945): Anthranilate synthase component 1 [K01657; EC 4.1.3.27]
- trpG (Q5A_013950): Anthranilate synthase component 2 [K01658; EC 4.1.3.27]
- rhlA (Q5A_015695): Rhamnosyltransferase 1 subunit A [K18100; EC 2.4.1.-]
- aroF (Q5A_003895): Phospho-2-dehydro-3-deoxyheptonate aldolase, Tyr-sensitive [K01626; EC 2.5.1.54]
- aroG (Q5A_006495): Phospho-2-dehydro-3-deoxyheptonate aldolase, Phe-sensitive [K01626; EC 2.5.1.54]
- aroH (Q5A_011070): Phospho-2-dehydro-3-deoxyheptonate aldolase, Trp-sensitive [K01626; EC 2.5.1.54]
- qseC (Q5A_021135): Sensor protein QseC [K07645; EC 2.7.13.3]
- qseB (Q5A_021140): Transcriptional regulatory protein QseB [K07666]
- glrK (Q5A_019275): Sensor histidine kinase GlrK [K07711; EC 2.7.13.3]
- qseF (Q5A_019265): Transcriptional regulatory protein QseF [K07715]
- flhD (Q5A_015545): Flagellar transcriptional regulator FlhD [K02403]
- flhC (Q5A_015540): Flagellar transcriptional regulator FlhC [K02402]
- kdpE (Q5A_006255): KDP operon transcriptional regulatory protein KdpE [K07667]
- lsrK (Q5A_006945): Autoinducer 2 kinase LsrK [K11216; EC 2.7.1.189]
- lsrG_1 (Q5A_006950): Autoinducer 2-degrading protein LsrG [K11530; EC 5.3.1.32]
- sbp_1 (Q5A_023380): Sulfate-binding protein [K02055]
- phnV_2 (Q5A_023365): Putative 2-aminoethylphosphonate transport system permease protein PhnV [K02053]
- cysW_4 (Q5A_023370): Sulfate transport system permease protein CysW [K02054]
- potA_4 (Q5A_023360): Spermidine/putrescine import ATP-binding protein PotA [K02052]
- livJ_1 (Q5A_001005): Leu/Ile/Val/Thr-binding protein [K01999]
- braC (Q5A_013425): Leucine-, isoleucine-, valine-, threonine-, and alanine-binding protein [K01999]
- livJ_2 (Q5A_016785): Leu/Ile/Val-binding protein [K01999]
- livH_1 (Q5A_001010): High-affinity branched-chain amino acid transport system permease protein LivH [K01997]
- livH_3 (Q5A_013405): High-affinity branched-chain amino acid transport system permease protein LivH [K01997]
- livH_6 (Q5A_016780): High-affinity branched-chain amino acid transport system permease protein LivH [K01997]
- lsrC (Q5A_001015): Autoinducer 2 import system permease protein LsrC [K01998]
- livH_4 (Q5A_013410): High-affinity branched-chain amino acid transport system permease protein LivH [K01998]
- livH_5 (Q5A_016775): High-affinity branched-chain amino acid transport system permease protein LivH [K01998]
- lptB_1 (Q5A_001020): Lipopolysaccharide export system ATP-binding protein LptB [K01995]
- lptB_3 (Q5A_013415): Lipopolysaccharide export system ATP-binding protein LptB [K01995]
- lptB_4 (Q5A_016770): Lipopolysaccharide export system ATP-binding protein LptB [K01995]
- livF_1 (Q5A_001025): High-affinity branched-chain amino acid transport ATP-binding protein LivF [K01996]
- livF_4 (Q5A_013420): High-affinity branched-chain amino acid transport ATP-binding protein LivF [K01996]
- livF_5 (Q5A_016765): High-affinity branched-chain amino acid transport ATP-binding protein LivF [K01996]
- esaI (Q5A_002380): Acyl-homoserine-lactone synthase [K22956; EC 2.3.1.184]
- esaR_1 (Q5A_000390): Transcriptional activator protein EsaR [K19734]
- esaR_2 (Q5A_002375): Transcriptional activator protein EsaR [K19734]
- rcsA_2 (Q5A_015895): Transcriptional regulatory protein RcsA [K07781]
- paaF_2 (Q5A_024605): 2,3-dehydroadipyl-CoA hydratase [K13816]
- gmr_3 (Q5A_024600): Cyclic di-GMP phosphodiesterase Gmr [K14051; EC 3.1.4.52]
- Q5A_012665: hypothetical protein [K20277]
- Q5A_003230: Long-chain-fatty-acid--CoA ligase FadD15 [K01897; EC 6.2.1.3]
- fadD (Q5A_014410): Long-chain-fatty-acid--CoA ligase [K01897; EC 6.2.1.3]
- clp (Q5A_016265): CRP-like protein Clp [K10914]
- crp (Q5A_023840): cAMP-activated global transcriptional regulator CRP [K10914]
- zur (Q5A_023250): Zinc uptake regulation protein [K09823]
- ribA (Q5A_013870): GTP cyclohydrolase-2 [K01497; EC 3.5.4.25]
- ribD (Q5A_004855): Riboflavin biosynthesis protein RibD [K11752; EC 3.5.4.26, 1.1.1.193]
- ydcZ (Q5A_016545): Inner membrane protein YdcZ [K09936]
- Q5A_015850: hypothetical protein [K09936]
- Q5A_015855: hypothetical protein [K09936]
- oprM_1 (Q5A_012830): Outer membrane protein OprM [K18139]
- mppA (Q5A_013670): Periplasmic murein peptide-binding protein [K15580]
- oppA_1 (Q5A_014075): Periplasmic oligopeptide-binding protein [K15580]
- oppA_2 (Q5A_014080): Periplasmic oligopeptide-binding protein [K15580]
- oppB (Q5A_014070): Oligopeptide transport system permease protein OppB [K15581]
- oppC (Q5A_014065): Oligopeptide transport system permease protein OppC [K15582]
- oppD_2 (Q5A_014060): Oligopeptide transport ATP-binding protein OppD [K15583]
- oppF_2 (Q5A_014055): Oligopeptide transport ATP-binding protein OppF [K10823]
- ddpA_1 (Q5A_002315): putative D,D-dipeptide-binding periplasmic protein DdpA [K02035]
- nikA (Q5A_014315): Nickel-binding periplasmic protein [K02035]
- ddpA_2 (Q5A_012095): putative D,D-dipeptide-binding periplasmic protein DdpA [K02035]
- appA_1 (Q5A_014935): Oligopeptide-binding protein AppA [K02035]
- ddpA_3 (Q5A_015120): putative D,D-dipeptide-binding periplasmic protein DdpA [K02035]
- ddpA_4 (Q5A_015145): putative D,D-dipeptide-binding periplasmic protein DdpA [K02035]
- gsiB_2 (Q5A_016600): Glutathione-binding protein GsiB [K02035]
- nikB (Q5A_014320): Nickel transport system permease protein NikB [K02033, K02034]
- ddpB (Q5A_012100): putative D,D-dipeptide transport system permease protein DdpB [K02033]
- dppB_2 (Q5A_014930): Dipeptide transport system permease protein DppB [K02033]
- dppB_3 (Q5A_015140): Dipeptide transport system permease protein DppB [K02033]
- gsiC_2 (Q5A_016595): Glutathione transport system permease protein GsiC [K02033]
- ddpC_1 (Q5A_012105): putative D,D-dipeptide transport system permease protein DdpC [K02034]
- gsiD_2 (Q5A_014925): Glutathione transport system permease protein GsiD [K02034]
- ddpC_2 (Q5A_015135): putative D,D-dipeptide transport system permease protein DdpC [K02034]
- ddpC_3 (Q5A_016590): putative D,D-dipeptide transport system permease protein DdpC [K02034]
- oppD_3 (Q5A_014305): Oligopeptide transport ATP-binding protein OppD [K02031]
- ddpD_1 (Q5A_012110): putative D,D-dipeptide transport ATP-binding protein DdpD [K02031]
- oppD_5 (Q5A_015130): Oligopeptide transport ATP-binding protein OppD [K02031]
- Q5A_016585: putative ABC transporter ATP-binding protein [K02031, K02032]
- oppD_4 (Q5A_014920): Oligopeptide transport ATP-binding protein OppD [K02031]
- gsiA_2 (Q5A_014310): Glutathione import ATP-binding protein GsiA [K02032]
- oppF_3 (Q5A_014915): Oligopeptide transport ATP-binding protein OppF [K02032]
- ddpF_2 (Q5A_015125): putative D,D-dipeptide transport ATP-binding protein DdpF [K02032]
- ddpF_1 (Q5A_012115): putative D,D-dipeptide transport ATP-binding protein DdpF [K02032]
- yidC (Q5A_025580): Membrane protein insertase YidC [K03217]
- secE (Q5A_001285): Protein translocase subunit SecE [K03073]
- secG (Q5A_001985): Protein-export membrane protein SecG [K03075]
- secY (Q5A_023570): Protein translocase subunit SecY [K03076]
- Q5A_004825: hypothetical protein [K03210]
- secA (Q5A_003345): Protein translocase subunit SecA [K03070; EC 7.4.2.8]
- ftsY (Q5A_000970): Signal recognition particle receptor FtsY [K03110]
- secB (Q5A_025020): Protein-export protein SecB [K03071]
- ffh (Q5A_003760): Signal recognition particle protein [K03106; EC 3.6.5.4]
- plcN_2 (Q5A_021980): Non-hemolytic phospholipase C [K01114; EC 3.1.4.3]

## Compounds on the reference map, across all species
Oxygen; Orthophosphate; Sulfate; Succinate semialdehyde; 4-Aminobutanoate; L-Noradrenaline; L-Adrenaline; L-Fucose; N-Butyryl-L-homoserine lactone; N-(3-Oxooctanoyl)homoserine lactone; N-Heptanoylhomoserine lactone; N-(3-Hydroxy-7-cis-tetradecenoyl)homoserine lactone; 2-Heptyl-3-hydroxy-quinolone; AI-2; 3',5'-Cyclic diGMP; CAI-1; N-Acyl-L-homoserine lactone; cis-11-Methyl-2-dodecenoic acid; 2-Heptyl-4(1H)-quinolone; N-(4-Coumaroyl)-L-homoserine lactone; (4S)-4-Hydroxy-5-phosphooxypentane-2,3-dione; N-(3-Hydroxybutanoyl)-L-homoserine lactone; N-Hexanoyl-L-homoserine lactone; N-(3-Oxohexanoyl)-L-homoserine lactone; N-Octanoyl-L-homoserine lactone; N-3-Hydroxyoctanoyl-L-homoserine lactone; N-3-Oxo-dodecanoyl-L-homoserine lactone; cis-2-Dodecenoic acid; AIP-1; CSP; CSP; Blp; SHP2; SHP3; cCF10; iCF10; cAD1; iAD1; ComX pheromone; PhrA pentapeptide; PhrC pentapeptide; PhrE pentapeptide; PhrF pentapeptide; PhrG pentapeptide; PhrH pentapeptide; PhrK pentapeptide; NprX peptide; PapR peptide; AIP-2; AIP-3; AIP-4; AgrD peptide; AgrD1 peptide; GBAP; R-THMF

## Related pathways
- Flagellar assembly
